# Nucleotide excision repair - Streptomyces viridifaciens
KEGG pathway svr03420
Organism: Streptomyces viridifaciens (Prokaryotes > Bacteria > Actinomycetota > Streptomyces)
Derived from the reference map by orthology, which does not show that the pathway is active here.
Class: Genetic Information Processing > Replication and repair

Genes:
mfd (CP971_13420): transcription-repair coupling factor [K03723; EC 5.6.2.4]
uvrB (CP971_09510): excinuclease ABC subunit UvrB [K03702]
uvrC (CP971_09475): excinuclease ABC subunit UvrC [K03703]
CP971_12585: ATP-dependent DNA helicase UvrD2 [K03657; EC 5.6.2.4]
CP971_12640: ATP-dependent helicase [K03657; EC 5.6.2.4]
pcrA (CP971_20060): DNA helicase PcrA [K03657; EC 5.6.2.4]
polA (CP971_25070): DNA polymerase I [K02335; EC 2.7.7.7]
ligA (CP971_11410): NAD-dependent DNA ligase LigA [K01972; EC 6.5.1.2]
CP971_14555: helicase [K10843; EC 5.6.2.4]
